A KEGG organism pathway
Organism: Crotalus tigris (Tiger rattlesnake) (Eukaryotes > Animals > Reptiles > Squamata)
The steps and any description are KEGG's general ones. This genome's genes are matched to them by orthology.

## Reactions
  Phosphatidylcholine <=> Arachidonate. Phosphatidylcholine + H2O <=> 1-Acyl-sn-glycero-3-phosphocholine + Arachidonate (R01317, EC 3.1.1.4). Catalysed by secretory phospholipase A2: 120300813, 120300850, PLA2G1B (120303269), PLA2G3 (120303272), PLA2G12A (120305924), 120312970, PLA2G10 (120315635), 120319014, 120319091, 120319094, 120319095, 120319096, PLA2G12B (120319176); phospholipase B1, membrane-associated: PLB1 (120305347); cytosolic phospholipase A2: 120299281, 120299849, 120299909, 120300015, 120300108, 120300167, 120304206, 120304253, 120304281, PLA2G4A (120308733), 120314609, 120315062, 120320004; HRAS-like suppressor 3: 120312559, 120317044, 120317196.
  Arachidonate => Prostaglandin G2. Arachidonate + 2 Oxygen <=> Prostaglandin G2 (R01590, EC 1.14.99.1). Catalysed by prostaglandin-endoperoxide synthase 1: PTGS1 (120317547); prostaglandin-endoperoxide synthase 2: PTGS2 (120308734).
  Prostaglandin G2 => Prostaglandin H2. Prostaglandin H2 + Acceptor + H2O <=> Prostaglandin G2 + Reduced acceptor (R00073, EC 1.14.99.1). Catalysed by prostaglandin-endoperoxide synthase 1: PTGS1; prostaglandin-endoperoxide synthase 2: PTGS2.
  Prostaglandin F2alpha => 15-Keto-prostaglandin F2alpha. Prostaglandin F2alpha + NAD+ <=> 15-Keto-prostaglandin F2alpha + NADH + H+ (R02683, EC 1.1.1.141). Catalysed by 15-hydroxyprostaglandin dehydrogenase (NAD): HPGD (120310440).
  Prostaglandin H2 <=> Prostaglandin E2 (R02265, EC 5.3.99.3). Catalysed by microsomal prostaglandin-E synthase 2: PTGES2 (120298130); microsomal prostaglandin-E synthase 1: PTGES (120308702); cytosolic prostaglandin-E synthase: PTGES3 (120302930).
  Prostaglandin E2 => (5Z,13E)-11alpha-Hydroxy-9,15-dioxoprost-5,13-dienoate. Prostaglandin E2 + NAD+ <=> (5Z,13E)-11alpha-Hydroxy-9,15-dioxoprost-5,13-dienoate + NADH + H+ (R02580, EC 1.1.1.141). Catalysed by 15-hydroxyprostaglandin dehydrogenase (NAD): HPGD.
  (5Z,13E)-11alpha-Hydroxy-9,15-dioxoprost-5,13-dienoate => (5Z)-11alpha-Hydroxy-9,15-dioxoprostanoate. (5Z)-11alpha-Hydroxy-9,15-dioxoprostanoate + NAD+ <=> (5Z,13E)-11alpha-Hydroxy-9,15-dioxoprost-5,13-dienoate + NADH + H+ (R04556, EC 1.3.1.48). Catalysed by prostaglandin reductase 3: PTGR3 (120304167); prostaglandin reductase 1: PTGR1 (120301565); prostaglandin reductase 2: PTGR2 (120302328).
  (5Z,13E)-11alpha-Hydroxy-9,15-dioxoprost-5,13-dienoate => (5Z)-11alpha-Hydroxy-9,15-dioxoprostanoate. (5Z)-11alpha-Hydroxy-9,15-dioxoprostanoate + NADP+ <=> (5Z,13E)-11alpha-Hydroxy-9,15-dioxoprost-5,13-dienoate + NADPH + H+ (R04557, EC 1.3.1.48). Catalysed by prostaglandin reductase 3: PTGR3; prostaglandin reductase 1: PTGR1; prostaglandin reductase 2: PTGR2.
  Prostaglandin E2 => Prostaglandin F2alpha. Prostaglandin F2alpha + NADP+ <=> Prostaglandin E2 + NADPH + H+ (R02581, EC 1.1.1.184, 1.1.1.189). Catalysed by carbonyl reductase 1: 120296629.
  Prostaglandin H2 <=> Prostaglandin D2 (R02266, EC 5.3.99.2). Catalysed by prostaglandin-H2 D-isomerase: 120308596.
  Prostaglandin H2 <=> Prostaglandin I2 (R02267, EC 5.3.99.4). Catalysed by prostacyclin synthase: PTGIS (120311576).
  Prostaglandin H2 <=> Thromboxane A2 (R02268, EC 5.3.99.5). Catalysed by thromboxane-A synthase: TBXAS1 (120316624).
  Arachidonate => 15(S)-HPETE. Arachidonate + Oxygen <=> 15(S)-HPETE (R01593, EC 1.13.11.33). Catalysed by arachidonate 15-lipoxygenase (second type) / 8-lipoxygenase (S-type): 120305738.
  15(S)-HPETE => (15S)-15-Hydroxy-5,8,11-cis-13-trans-eicosatetraenoate. 2 Glutathione + 15(S)-HPETE <=> Glutathione disulfide + (15S)-15-Hydroxy-5,8,11-cis-13-trans-eicosatetraenoate + H2O (R07035, EC 1.11.1.12). Catalysed by phospholipid-hydroperoxide glutathione peroxidase: GPX4 (120297082).
  15(S)-HPETE <=> 15H-11,12-EETA (R07042, EC 1.14.14.1). Catalysed by cytochrome P450 family 2 subfamily C: 120296915, 120298505, 120298506, 120298507, 120317803; cytochrome P450 family 2 subfamily C8: 120296912, 120296913, 120298508, 120317800, 120317801.
  15(S)-HPETE <=> 11H-14,15-EETA (R07043, EC 1.14.14.1). Catalysed by cytochrome P450 family 2 subfamily C: 120296915, 120298505, 120298506, 120298507, 120317803; cytochrome P450 family 2 subfamily C8: 120296912, 120296913, 120298508, 120317800, 120317801.
  Arachidonate => 5(S)-HPETE. Arachidonate + Oxygen <=> 5(S)-HPETE (R01595, EC 1.13.11.34). Catalysed by arachidonate 5-lipoxygenase: ALOX5 (120300245).
  5(S)-HPETE => Leukotriene A4. 5(S)-HPETE <=> Leukotriene A4 + H2O (R03058, EC 1.13.11.34). Catalysed by arachidonate 5-lipoxygenase: ALOX5.
  Leukotriene A4 => Leukotriene B4. Leukotriene A4 + H2O <=> Leukotriene B4 (R03057, EC 3.3.2.6). Catalysed by leukotriene-A4 hydrolase: LTA4H (120314763).
  Leukotriene B4 => 12-Keto-leukotriene B4. Leukotriene B4 + NAD+ <=> 12-Keto-leukotriene B4 + H+ + NADH (R03863, EC 1.3.1.48). Catalysed by prostaglandin reductase 3: PTGR3; prostaglandin reductase 1: PTGR1; prostaglandin reductase 2: PTGR2.
  Leukotriene B4 => 12-Keto-leukotriene B4. Leukotriene B4 + NADP+ <=> 12-Keto-leukotriene B4 + H+ + NADPH (R03864, EC 1.3.1.48). Catalysed by prostaglandin reductase 3: PTGR3; prostaglandin reductase 1: PTGR1; prostaglandin reductase 2: PTGR2.
  Leukotriene A4 => Leukotriene C4. Leukotriene A4 + Glutathione <=> Leukotriene C4 (R03059, EC 4.4.1.20). Catalysed by leukotriene-C4 synthase: LTC4S (120306856).
  Leukotriene C4 => Leukotriene D4. Leukotriene C4 + H2O <=> Leukotriene D4 + L-Glutamate (R09875, EC 3.4.19.14). Catalysed by gamma-glutamyltranspeptidase / glutathione hydrolase / leukotriene-C4 hydrolase: GGT5 (120297918), GGT1 (120297934).
  5(S)-HPETE => 5(S)-HETE. 2 Glutathione + 5(S)-HPETE <=> Glutathione disulfide + 5(S)-HETE + H2O (R07034, EC 1.11.1.12). Catalysed by phospholipid-hydroperoxide glutathione peroxidase: GPX4.
  12(S)-HPETE <=> Hepoxilin A3 (R07039, EC 5.4.4.7). Catalysed by hydroperoxy icosatetraenoate dehydratase/isomerase: 120305738, 120305736, 120305737, 120305739, 120305742.
  12(S)-HPETE <=> Hepoxilin B3 (R07040, EC 5.4.4.7). Catalysed by hydroperoxy icosatetraenoate dehydratase/isomerase: 120305738, 120305736, 120305737, 120305739, 120305742.
  12(S)-HPETE => 12(S)-HETE. 2 Glutathione + 12(S)-HPETE <=> Glutathione disulfide + 12(S)-HETE + H2O (R13043, EC 1.11.1.12). Catalysed by phospholipid-hydroperoxide glutathione peroxidase: GPX4.
  12(S)-HPETE => 12-OxoETE. 12(S)-HPETE <=> 12-OxoETE + H2O (R13045, EC 4.2.1.152). Catalysed by hydroperoxy icosatetraenoate dehydratase/isomerase: 120305738, 120305736, 120305737, 120305739, 120305742.
  12(R)-HPETE => 12-OxoETE. 12(R)-HPETE <=> 12-OxoETE + H2O (R13044, EC 4.2.1.152). Catalysed by hydroperoxy icosatetraenoate dehydratase/isomerase: 120305738, 120305736, 120305737, 120305739, 120305742.
  Arachidonate => 20-HETE. Arachidonate + [Reduced NADPH---hemoprotein reductase] + Oxygen <=> 20-HETE + [Oxidized NADPH---hemoprotein reductase] + H2O (R07041, EC 1.14.14.80). Catalysed by long-chain fatty acid omega-monooxygenase: 120308250.
  Arachidonate => 19(S)-HETE. Arachidonate + [Reduced NADPH---hemoprotein reductase] + Oxygen <=> 19(S)-HETE + [Oxidized NADPH---hemoprotein reductase] + H2O (R07046, EC 1.14.14.80). Catalysed by long-chain fatty acid omega-monooxygenase: 120308250.
  Arachidonate => 14,15-EET. Arachidonate + Oxygen + NADPH + H+ <=> 14,15-EET + NADP+ + H2O (R07048, EC 1.14.14.1). Catalysed by cytochrome P450 family 2 subfamily C: 120296915, 120298505, 120298506, 120298507, 120317803; cytochrome P450 family 2 subfamily C8: 120296912, 120296913, 120298508, 120317800, 120317801.
  14,15-EET => 14,15-DHET. 14,15-EET + H2O <=> 14,15-DHET (R07108, EC 3.3.2.10). Catalysed by soluble epoxide hydrolase / lipid-phosphate phosphatase: EPHX2 (120309116).
  Arachidonate => 11,12-EET. Arachidonate + Oxygen + NADPH + H+ <=> 11,12-EET + NADP+ + H2O (R07050, EC 1.14.14.1). Catalysed by cytochrome P450 family 2 subfamily C: 120296915, 120298505, 120298506, 120298507, 120317803; cytochrome P450 family 2 subfamily C8: 120296912, 120296913, 120298508, 120317800, 120317801.
  11,12-EET => 11,12-DHET. 11,12-EET + H2O <=> 11,12-DHET (R07109, EC 3.3.2.10). Catalysed by soluble epoxide hydrolase / lipid-phosphate phosphatase: EPHX2.
  Arachidonate => 8,9-EET. Arachidonate + Oxygen + NADPH + H+ <=> 8,9-EET + NADP+ + H2O (R07051, EC 1.14.14.1). Catalysed by cytochrome P450 family 2 subfamily C: 120296915, 120298505, 120298506, 120298507, 120317803.
  8,9-EET => 8,9-DHET. 8,9-EET + H2O <=> 8,9-DHET (R07110, EC 3.3.2.10). Catalysed by soluble epoxide hydrolase / lipid-phosphate phosphatase: EPHX2.
  Arachidonate => 5,6-EET. Arachidonate + Oxygen + NADPH + H+ <=> 5,6-EET + NADP+ + H2O (R07052, EC 1.14.14.1). Catalysed by cytochrome P450 family 2 subfamily C: 120296915, 120298505, 120298506, 120298507, 120317803.
  5,6-EET => 5,6-DHET. 5,6-EET + H2O <=> 5,6-DHET (R07111, EC 3.3.2.10). Catalysed by soluble epoxide hydrolase / lipid-phosphate phosphatase: EPHX2.
  Arachidonate => 8(S)-HPETE. Arachidonate + Oxygen <=> 8(S)-HPETE (R07053, EC 1.13.11.-). Catalysed by arachidonate 15-lipoxygenase (second type) / 8-lipoxygenase (S-type): 120305738.
  Arachidonate => 16(R)-HETE. Arachidonate + Oxygen + NADPH + H+ <=> 16(R)-HETE + NADP+ + H2O (R07054, EC 1.14.14.1). Catalysed by cytochrome P450 family 2 subfamily C: 120296915, 120298505, 120298506, 120298507, 120317803.

The pathway described above: Arachidonic acid metabolism - Crotalus tigris (Tiger rattlesnake)
KEGG pathway ctig00590
Class: Metabolism > Lipid metabolism
